Fatty acid beta-oxidation in Heterotrigona itama

Class: Lipid metabolism. Proteins placed by automatic annotation (unreviewed entries).

Member: enoyl-CoA hydratase (EC 4.2.1.17); 3-hydroxyacyl-CoA dehydrogenase (EC 1.1.1.35); long-chain-3-hydroxyacyl-CoA dehydrogenase (EC 1.1.1.211). Genes: MHI_LOCUS199103 (A0A6V7GXW7)
  a (3S)-3-hydroxyacyl-CoA = a (2E)-enoyl-CoA + H2O [RHEA:16105]
  a (3S)-3-hydroxyacyl-CoA + NAD(+) = a 3-oxoacyl-CoA + NADH + H(+) [RHEA:22432]
  a 4-saturated-(3S)-3-hydroxyacyl-CoA = a (3E)-enoyl-CoA + H2O [RHEA:20724]
  (3S)-hydroxyhexadecanoyl-CoA + NAD(+) = 3-oxohexadecanoyl-CoA + NADH + H(+) [RHEA:31159]
  (3S)-hydroxydecanoyl-CoA + NAD(+) = 3-oxodecanoyl-CoA + NADH + H(+) [RHEA:31187]
  (3S)-hydroxyhexadecanoyl-CoA = (2E)-hexadecenoyl-CoA + H2O [RHEA:31163]
  (3S)-hydroxyoctanoyl-CoA + NAD(+) = 3-oxooctanoyl-CoA + NADH + H(+) [RHEA:31195]
  (3S)-hydroxytetradecanoyl-CoA + NAD(+) = 3-oxotetradecanoyl-CoA + NADH + H(+) [RHEA:31167]
  (3S)-3-hydroxydodecanoyl-CoA + NAD(+) = 3-oxododecanoyl-CoA + NADH + H(+) [RHEA:31179]
  (3S)-3-hydroxydodecanoyl-CoA = (2E)-dodecenoyl-CoA + H2O [RHEA:31075]
  (3S)-hydroxyoctanoyl-CoA = (2E)-octenoyl-CoA + H2O [RHEA:31199]
  1'-[1,2-di-(9Z,12Z-octadecadienoyl)-sn-glycero-3-phospho]-3'-[1-(9Z,12Z-octadecadienoyl)-sn-glycero-3-phospho]-glycerol + (9Z,12Z)-octadecadienoyl-CoA = 1',3'-bis-[1,2-di-(9Z,12Z-octadecadienoyl)-sn-glycero-3-phospho]-glycerol + CoA [RHEA:43672]
  1'-[1,2-di-(9Z,12Z-octadecadienoyl)-sn-glycero-3-phospho]-3'-[1-(9Z,12Z-octadecadienoyl)-sn-glycero-3-phospho]-glycerol + hexadecanoyl-CoA = 1'-[1,2-di-(9Z,12Z-octadecadienoyl)-sn-glycero-3-phospho]-3'-[1-(9Z,12Z-octadecadienoyl)-2-hexadecanoyl-sn-glycero-3-phospho]-glycerol + CoA [RHEA:43680]
  a long-chain (3S)-3-hydroxy fatty acyl-CoA + NAD(+) = a long-chain 3-oxo-fatty acyl-CoA + NADH + H(+) [RHEA:52656]
  1'-[1,2-di-(9Z,12Z-octadecadienoyl)-sn-glycero-3-phospho]-3'-[1-(9Z,12Z-octadecadienoyl)-sn-glycero-3-phospho]-glycerol + (9Z)-octadecenoyl-CoA = 1'-[1,2-di-(9Z,12Z-octadecadienoyl)-sn-glycero-3-phospho]-3'-[1-(9Z,12Z-octadecadienoyl)-2-(9Z-octadecenoyl)-sn-glycero-3-phospho]-glycerol + CoA [RHEA:43676]
Member. Genes: MHI_LOCUS120106 (A0A6V7GY31)
  4,8-dimethylnonanoyl-CoA + (R)-carnitine = O-4,8-dimethylnonanoyl-(R)-carnitine + CoA [RHEA:44860]
